Organism: Poriferisphaera corsica. Proteins placed by automatic annotation (unreviewed entries).

Member: N-acetylmuramic acid 6-phosphate etherase (EC 4.2.1.126). Genes: murQ_2 (KS4_33380, A0A517YYH9)
  N-acetyl-D-muramate 6-phosphate + H2O = N-acetyl-D-glucosamine 6-phosphate + (R)-lactate [RHEA:26410]

Pathway: N-acetylmuramate degradation (amino-sugar metabolism) in Poriferisphaera corsica.
